Organism: Lotus japonicus
Source: MapMan bin assignment (MapMan store resource 543)

Peptide chain release factor (2):
lotjagi1g1v0768000 lotjagi1g1v0754900

Peptide chain release factor (3):
lotjagi5g1v0134400, lotjagi1g1v0487600, lotjagi1g1v0748100

Ribosome recycling factor (2):
lotjagi1g1v0383300, lotjagi5g1v0167500

MapMan bin: Protein biosynthesis > organelle machinery > translation termination
Identifier: 17.6.5
Parent bin: Protein biosynthesis > organelle machinery
Child terms with annotated genes: Protein biosynthesis > organelle machinery > translation termination > peptide chain release factor (PrfA) (2); Protein biosynthesis > organelle machinery > translation termination > peptide chain release factor (PrfB) (3); Protein biosynthesis > organelle machinery > translation termination > ribosome recycling factor (RRF) (2)
